Pathway: Nicotinate and nicotinamide metabolism - Duncaniella dubosii
KEGG pathway ddb00760
Organism: Duncaniella dubosii (Prokaryotes > Bacteria > Bacteroidota > Duncaniella)
The steps and any description are KEGG's general ones. This genome's genes are matched to them by orthology.
Class: Metabolism > Metabolism of cofactors and vitamins

NAD biosynthesis, aspartate => quinolinate => NAD (module M00115, partly present)
(1) L-Aspartate => Iminoaspartate. L-Aspartate + Oxygen <=> Iminoaspartate + Hydrogen peroxide (R00481, EC 1.4.3.16). Catalysed by L-aspartate oxidase: nadB (E7747_04115).
(2) Iminoaspartate => Quinolinate. Reaction R04292. No gene is listed for this step.
(3) Quinolinate => Nicotinate D-ribonucleotide. Nicotinate D-ribonucleotide + Diphosphate + CO2 <=> Quinolinate + 5-Phospho-alpha-D-ribose 1-diphosphate (R03348, EC 2.4.2.19). Catalysed by nicotinate-nucleotide pyrophosphorylase (carboxylating): nadC (E7747_13610).
(4) Nicotinate D-ribonucleotide <=> Deamino-NAD+. ATP + Nicotinate D-ribonucleotide <=> Diphosphate + Deamino-NAD+ (R03005, EC 2.7.7.18). Catalysed by nicotinate-nucleotide adenylyltransferase: E7747_00105.
(5) Deamino-NAD+ => NAD+. ATP + Deamino-NAD+ + L-Glutamine + H2O <=> AMP + Diphosphate + NAD+ + L-Glutamate (R00257, EC 6.3.5.1). Catalysed by NAD+ synthase (glutamine-hydrolysing): E7747_14340.

Further reactions
* Nicotinate D-ribonucleotide <=> Nicotinate. Nicotinate D-ribonucleotide + Diphosphate + ADP + Orthophosphate <=> Nicotinate + 5-Phospho-alpha-D-ribose 1-diphosphate + ATP + H2O + H+ (R01724, EC 6.3.4.21). Catalysed by nicotinate phosphoribosyltransferase: pncB (E7747_13670).
* Nicotinate D-ribonucleotide => Nicotinate D-ribonucleoside. Nicotinate D-ribonucleotide + H2O <=> Nicotinate D-ribonucleoside + Orthophosphate (R03346, EC 3.1.3.5). Catalysed by 5'/3'-nucleotidase: surE (E7747_15175); 5'-nucleotidase / UDP-sugar diphosphatase: E7747_08315.
* Nicotinate D-ribonucleoside <=> Nicotinate. Nicotinate D-ribonucleoside + Orthophosphate <=> Nicotinate + alpha-D-Ribose 1-phosphate + H+ (R02295, EC 2.4.2.1). Catalysed by purine-nucleoside phosphorylase: E7747_08285.
* Deamino-NAD+ => Nicotinate D-ribonucleotide. Deamino-NAD+ + H2O <=> AMP + Nicotinate D-ribonucleotide (R03004, EC 3.6.1.22). Catalysed by NAD+ diphosphatase: E7747_12435.
* NAD+ => Nicotinamide D-ribonucleotide. NAD+ + H2O <=> AMP + Nicotinamide D-ribonucleotide (R00103, EC 3.6.1.22). Catalysed by NAD+ diphosphatase: E7747_12435.
* Nicotinamide D-ribonucleotide <=> NAD+. ATP + Nicotinamide D-ribonucleotide <=> Diphosphate + NAD+ (R00137, EC 2.7.7.18). Catalysed by nicotinate-nucleotide adenylyltransferase: E7747_00105.
* NAD+ => NADP+. ATP + NAD+ <=> ADP + NADP+ (R00104, EC 2.7.1.23). Catalysed by NAD+ kinase: E7747_02840.
* Nicotinamide D-ribonucleotide => Nicotinamide-beta-riboside. Nicotinamide D-ribonucleotide + H2O <=> Nicotinamide-beta-riboside + Orthophosphate (R02323, EC 3.1.3.5). Catalysed by 5'/3'-nucleotidase: surE; 5'-nucleotidase / UDP-sugar diphosphatase: E7747_08315.
* Nicotinamide-beta-riboside <=> Nicotinamide. Nicotinamide-beta-riboside + Orthophosphate <=> Nicotinamide + alpha-D-Ribose 1-phosphate (R02294, EC 2.4.2.1). Catalysed by purine-nucleoside phosphorylase: E7747_08285.
